Lipid metabolism > glycerolipid metabolism > phosphatidylethanolamine biosynthesis > mitochondrial phosphatidylserine decarboxylation pathway > phosphatidylserine-transfer-dependent route > UPS2-Mdm35 phospholipid transfer complex > component UPS2
Marchantia polymorpha, MapMan bin assignment (MapMan store resource 538)

Identifier: 5.2.4.3.1.1.1
Parent bin: Lipid metabolism > glycerolipid metabolism > phosphatidylethanolamine biosynthesis > mitochondrial phosphatidylserine decarboxylation pathway > phosphatidylserine-transfer-dependent route > UPS2-Mdm35 phospholipid transfer complex

Genes assigned to this bin (2):
- mapoly0008s0230
- mapoly0061s0125
